Organism: Nitratireductor pacificus pht-3B. Proteins placed by automatic annotation (unreviewed entries).

Sub-pathway: L-methionine from S-methyl-5-thio-alpha-D-ribose 1-phosphate
Step 1 of 6: S-methyl-5-thioribose-1-phosphate isomerase (EC 5.3.1.23). Genes: mtnA (NA2_06353, K2MCN2)
  5-(methylsulfanyl)-alpha-D-ribose 1-phosphate = 5-(methylsulfanyl)-D-ribulose 1-phosphate [RHEA:19989]
  5-deoxy-alpha-D-ribose 1-phosphate = 5-deoxy-D-ribulose 1-phosphate [RHEA:61296]

Pathway: L-methionine biosynthesis via salvage pathway (amino-acid biosynthesis) in Nitratireductor pacificus pht-3B.
